MapMan bin: Protein biosynthesis > aminoacyl-tRNA synthetase activities > leucine-tRNA ligase
Species: Panicum hallii
Database: MapMan bin assignment (PLAZA 5.0)
Identifier: 17.2.12
Parent bin: Protein biosynthesis > aminoacyl-tRNA synthetase activities

Genes assigned to this bin (3):
- Pahal.3G069850
- Pahal.5G452400
- Pahal.9G114600
